Coenzyme metabolism > tetrapyrrol biosynthesis > siroheme biosynthesis > uroporphyrinogen III methyltransferase
Oryza alta, MapMan bin assignment (PLAZA 5.0)

Identifier: 7.12.3.1
Parent bin: Coenzyme metabolism > tetrapyrrol biosynthesis > siroheme biosynthesis

Genes assigned to this bin (2):
- GWHGAZTO003979
- GWHGAZTO056315
